Lipoprotein biosynthesis (diacylglyceryl transfer) in Thioclava dalianensis

Class: Protein modification. Proteins placed by automatic annotation (unreviewed entries).

Member: phosphatidylglycerol--prolipoprotein diacylglyceryl transferase (EC 2.5.1.145). Genes: lgt (DL1_09705, A0A074THS7), lgt (DL1_05800, A0A074TJC0)
  L-cysteinyl-[prolipoprotein] + a 1,2-diacyl-sn-glycero-3-phospho-(1'-sn-glycerol) = an S-1,2-diacyl-sn-glyceryl-L-cysteinyl-[prolipoprotein] + sn-glycerol 1-phosphate + H(+) [RHEA:56712]
